Organism: Triticum aestivum
Source: MapMan bin assignment (PLAZA 5.0) (part 1 of 4)

EC_1 oxidoreductases (2187):
LOC123182235, LOC123080602, LOC123167432, LOC123155476, LOC123133827, LOC123108597, LOC123048386, LOC123073625, LOC123189798, LOC123052086, LOC123066548, TraesCS2A03G0026500, LOC123048146, LOC123099592, LOC123066736, TraesCS4B03G0656500, LOC123119619, LOC123121371, LOC123082723, LOC123124061, LOC123142518, LOC123048441, LOC123165322, LOC123107030, TraesCS2A03G0072900,
LOC123040049, LOC123079471, LOC123052693, LOC123172875, LOC123081026, TraesCS2B03G0868400, TraesCS2A03G0013100, LOC123163913, LOC123134594, LOC123117666, LOC123158869, LOC123090390, TraesCS2D03G1201100, LOC123151770, LOC123138995, LOC123104947, LOC123119308, LOC123186524, LOC123159209, LOC123111152, LOC123039817, LOC123045717, LOC123139823, LOC123099141, LOC123065020,
LOC123099355, LOC123039928, LOC123125873, LOC123074553, LOC123104201, TraesCS6B03G0440700, LOC123161124, LOC123062902, LOC123142109, LOC123043291, LOC123123096, LOC123185398, TraesCS7B03G0071300, LOC123053397, LOC123151522, LOC123043330, LOC123163000, LOC123074073, LOC123043109, TraesCS5A03G0146900, LOC123181974, LOC123189488, LOC123116711, LOC123062413, LOC123140039,
LOC123042466, LOC123189100, LOC123064916, LOC123134061, LOC123143790, LOC123156606, LOC123159917, LOC123136851, LOC123136398, TraesCS7A03G0521900, LOC123151717, LOC123075413, LOC123058949, LOC123137778, LOC123097932, LOC123190219, LOC123115528, LOC123129935, LOC123130300, LOC123146900, LOC123057906, LOC123127262, LOC123048282, LOC123090241, LOC123072903,
LOC123189797, TraesCS6A03G0285600, LOC123084616, LOC123062609, LOC123129377, LOC123185814, LOC123134458, LOC123080089, LOC123153135, LOC123044704, LOC123092461, LOC123175203, LOC123055466, LOC123142741, LOC123039084, LOC123067011, LOC123181191, LOC123065453, LOC123041538, LOC123048258, TraesCS5D03G1168300, LOC123171232, LOC123050715, LOC123169116, LOC123048248,
LOC123062492, LOC123055572, TraesCS2D03G0842800, LOC123147502, LOC123085136, LOC123173603, LOC123186654, TraesCS6B03G0532400, LOC123100009, LOC123062608, LOC123124679, LOC123185015, LOC123054866, LOC123081845, LOC123064868, LOC123185420, LOC123143335, LOC123079811, TraesCSU03G0479300, LOC123175670, LOC123050508, LOC123164147, LOC123134174, LOC123159246, LOC123057762,
LOC123139409, LOC123169756, LOC123190830, LOC123046027, TraesCS7A03G1377200, LOC123048104, LOC123154933, LOC123185526, TraesCS2D03G0068100, LOC123115087, LOC123069345, LOC123048251, LOC123116255, TraesCS5A03G1052300, LOC123088217, LOC123133124, TraesCS4B03G0011500, LOC123104952, LOC123181975, TraesCS7A03G1074800, TraesCS3B03G1199000, LOC123058696, LOC123039931, LOC123120982, LOC123112723,
LOC123141640, LOC123163993, LOC123048467, TraesCS7D03G1016800, LOC123122288, LOC123122614, LOC123076872, LOC123128126, LOC123048385, LOC123066263, LOC123152686, TraesCS1D03G0638000, LOC123125079, LOC123147834, LOC123168839, LOC123079749, LOC123161430, TraesCSU03G0133900, LOC123100616, LOC123076104, LOC123051908, LOC123125612, LOC123184496, LOC123117768, LOC123084580,
LOC123039791, LOC123113049, LOC123145623, LOC123133123, LOC123049650, LOC123141740, LOC123126125, LOC123039137, LOC123166389, LOC123126525, LOC123146947, LOC123048489, TraesCS2D03G0015000, LOC123166110, LOC123075391, LOC123072925, LOC123089433, LOC123162285, LOC123080996, LOC123166011, LOC123132335, LOC123062607, LOC123058773, LOC123143892, LOC123049826,
LOC123038792, LOC123040427, LOC123179756, LOC123074552, LOC123144313, LOC123162445, LOC123189518, LOC123072801, LOC123115999, LOC123068482, LOC123170835, LOC123107721, TraesCS2A03G1228500, LOC123162785, LOC123155490, LOC123083156, LOC123110224, LOC123071426, TraesCS1A03G1079100, LOC123050055, LOC123151194, LOC123100014, LOC123162296, TraesCS3B03G0252000, TraesCS3D03G1179000,
LOC123130358, LOC123056067, LOC123144681, LOC123139302, LOC123125276, LOC123140667, LOC123156437, LOC123134497, LOC123184497, TraesCS2D03G1192100, LOC123151969, LOC123083352, LOC123162074, LOC123085450, LOC123071959, LOC123075349, LOC123048294, LOC123085292, LOC123071202, LOC123050748, LOC123117238, LOC123098207, LOC123177123, LOC123055061, LOC123159122,
LOC123166970, LOC123040342, LOC123048442, LOC123111962, LOC123151154, LOC123088332, LOC123186845, LOC123184287, LOC123043540, LOC123167887, LOC123130969, LOC123122235, LOC123077979, LOC123190621, TraesCS2B03G0067800, LOC123055228, LOC123081066, LOC123058717, LOC123176273, TraesCS3A03G1124400, LOC123040031, LOC123154418, LOC123124202, LOC123064861, LOC123159305,
LOC123191435, LOC123065026, LOC123141091, LOC123183295, TraesCS2D03G0574500, LOC123130856, LOC123168838, LOC123060068, LOC123106610, LOC123158045, LOC123082777, LOC123125525, LOC123081640, LOC123169953, TraesCS4A03G0472600, LOC123177158, LOC123079553, LOC123074021, LOC123134612, LOC123113093, LOC123134472, TraesCS3A03G0132400, LOC123172193, LOC123088051, LOC123040883,
LOC123127862, LOC123168390, TraesCS3A03G0188400, LOC123050904, TraesCS4D03G0767200, TraesCS2D03G1217400, LOC123185995, LOC123091307, LOC123168233, LOC123046026, LOC123108258, LOC123160014, LOC123102416, LOC123169838, LOC123051404, TraesCS7D03G0055900, LOC123136289, LOC123045167, TraesCS7D03G0133300, LOC123092573, LOC123066186, LOC123123939, LOC123097902, LOC123151920, LOC123150989,
TraesCS1D03G0676300, LOC123053063, LOC543019, LOC123169565, LOC123041119, LOC123089797, LOC123142439, LOC123133708, TraesCS7A03G1268800, LOC123164579, LOC123129321, LOC123122203, LOC123067043, LOC123167716, LOC123048430, LOC123067013, LOC123149684, LOC123107274, LOC123154366, LOC123085414, LOC123075233, LOC123099310, LOC123073988, LOC123127805, LOC123150809,
LOC123131833, LOC123133271, LOC123137421, LOC123043182, LOC123130890, TraesCS2A03G1139000, LOC123047267, LOC123152412, LOC123048137, LOC123134062, LOC123060777, LOC123080430, LOC123185305, LOC123077248, LOC123121536, LOC123167905, TraesCS7D03G0396300, LOC123135728, LOC123153270, LOC123071020, LOC123070179, LOC123062903, LOC123185913, LOC123048229, LOC123087442,
LOC123182232, LOC123153478, LOC123137781, LOC123187176, LOC123086818, LOC123126267, LOC123167746, LOC123167937, LOC123112109, LOC123052915, LOC123179962, LOC123043063, LOC123047413, LOC123100236, LOC123164406, TraesCS3D03G0118500, LOC123167340, LOC123043821, LOC123039995, LOC123122396, LOC123141116, LOC123090419, LOC123071846, TraesCS5A03G0867800, LOC123064365,
LOC123113394, TraesCS5A03G0705400, LOC123120487, LOC123053884, LOC123130248, LOC123130639, LOC123127925, LOC123166878, LOC123074378, LOC123052852, LOC123041765, LOC123107344, LOC123125828, LOC123043052, LOC123090504, LOC123180438, LOC123144910, TraesCS2D03G0046200, LOC123077860, LOC123164251, LOC123147928, LOC123135401, LOC123070649, LOC123113393, LOC123104523,
LOC123185819, TraesCS7D03G0171800, LOC123067884, LOC123049861, TraesCS1D03G0092600, LOC123110400, LOC123043427, TraesCS4A03G0711100, LOC123144315, TraesCS3B03G0069700, TraesCS3B03G0891400, LOC123121741, LOC123052308, LOC123181625, LOC123038826, LOC123103980, TraesCS2B03G0240200, LOC123048463, LOC123172934, LOC123116150, LOC123122911, LOC123116428, LOC123050402, TraesCS2B03G0041900, LOC123055235,
LOC123135175, LOC123107134, LOC123078578, LOC123134044, LOC123041763, LOC123091998, LOC123054609, TraesCS2A03G1020100, LOC123186890, LOC123101684, LOC123046924, LOC123125100, LOC123061501, LOC123187436, TraesCS7D03G0262800, LOC123125008, LOC123168000, LOC123046476, LOC123072832, TraesCS6A03G0248600, LOC123185820, LOC123089853, LOC123157095, TraesCS2B03G0022900, LOC123182957,
LOC123115768, LOC123184233, LOC123062419, LOC123184296, LOC123135170, TraesCS7B03G0213400, LOC123043471, LOC123133238, TraesCS4A03G1223100, LOC123077058, LOC123093734, TraesCS5D03G1123700, LOC123146241, LOC123129689, LOC123083673, LOC123165262, LOC123186187, TraesCS2B03G0023000, LOC123073690, LOC123041758, LOC123130560, LOC123160374, LOC123048214, LOC123167729, TraesCS7D03G0088100,
LOC123133321, LOC123123991, LOC123039939, LOC123108602, LOC123130559, LOC123055119, LOC123074162, LOC123061628, LOC123158278, LOC123040343, LOC123051051, LOC123047311, LOC123088682, LOC123079641, TraesCS5A03G0770900, TraesCS2B03G1517200, LOC123176807, LOC123158909, LOC123105203, LOC123075868, LOC123154502, LOC123082604, LOC123059928, LOC123117713, LOC123154839,
LOC123060234, LOC123101507, LOC123163078, LOC123116480, LOC123111911, TraesCS7B03G0687000, LOC123048766, LOC123052983, LOC123049417, LOC123130149, LOC123046951, LOC123186387, LOC123188973, LOC123156826, LOC123082653, LOC123040264, LOC123094590, LOC123055245, TraesCS5B03G0693700, LOC123061545, LOC123050053, LOC123099140, LOC123049570, LOC123079470, LOC123133937,
TraesCS1B03G0038400, LOC123121740, LOC123165908, LOC123040336, LOC123048093, LOC123176252, LOC123042536, LOC123172279, LOC123084779, LOC123125230, LOC123055487, LOC123105102, LOC123043285, LOC123184478, LOC123046171, LOC123184284, TraesCS5B03G0773600, LOC123045077, LOC123144019, LOC123089805, LOC123089420, TraesCS2D03G1088200, LOC123100150, LOC123048252, LOC123093679,
LOC123125959, LOC123103979, LOC123044272, LOC123145016, LOC123057817, LOC123134043, LOC123054052, LOC123184505, LOC123077859, LOC123149964, TraesCS2B03G0068600, LOC123043835, LOC123184245, LOC123052579, LOC123128840, LOC123182237, LOC123141290, LOC123149049, LOC123162515, LOC123051004, LOC123045556, LOC123187157, LOC123154237, LOC123176022, LOC123041762,
LOC123049849, LOC123113569, LOC123166131, LOC123169592, TraesCS4A03G1023600, LOC123039843, LOC123080963, LOC123139307, LOC123048327, TraesCS2B03G0069200, LOC123159412, LOC123092596, LOC123058231, LOC123117048, LOC123098204, LOC123117329, TraesCS6A03G0026700, LOC123047230, LOC123085570, LOC123048472, LOC123043292, LOC123048231, TraesCS3D03G1047900, LOC123143897, LOC123051063,
LOC123104968, LOC123134932, LOC123053904, LOC123042628, LOC123040037, LOC123134346, LOC123181288, LOC123093735, LOC123141751, LOC123067750, TraesCS4A03G0771800, LOC123052567, LOC123091365, TraesCS2B03G1369800, LOC123096283, LOC123048756, LOC123064730, LOC123038884, LOC123185619, LOC123165179, LOC123183081, LOC123058727, LOC123163900, LOC123124776, LOC123105911,
LOC123100629, LOC123057904, LOC123184172, LOC123082538, LOC123059111, LOC123099139, TraesCS2B03G0066600, TraesCS7A03G1225400, LOC123110086, LOC123042327, LOC123170623, LOC123137710, LOC123127233, LOC123075021, LOC123149583, LOC123184416, LOC123038902, LOC123135582, TraesCS2A03G0009700, LOC123187942, LOC123168725, LOC123182331, LOC123048257, TraesCS3D03G1155200, LOC123051512,
LOC123056699, TraesCS3B03G0170400, LOC123083362, LOC123107425, LOC123188882, LOC123095176, LOC123158594, LOC123058658, LOC123086579, LOC123170540, LOC123071408, LOC123124066, LOC123093522, LOC123058950, LOC123040162, LOC123183079, LOC123189658, LOC123126305, LOC123190200, LOC123147624, LOC123043181, TraesCS5B03G0705800, LOC123185713, LOC123107324, LOC123131290,
LOC123150242, LOC123075585, LOC123068166, LOC123049722, LOC123067271, LOC123175953, LOC123127598, LOC123051261, LOC123088049, LOC123183080, TraesCS5A03G0704600, LOC123184203, LOC123172360, LOC123094291, LOC123116688, LOC123073963, LOC123066554, LOC123098774, LOC123069096, LOC123139187, LOC123085025, LOC123187116, LOC123135140, LOC123145218, LOC123048126,
LOC123163762, LOC123093352, LOC123059668, LOC123086377, LOC123116592, LOC123161890, LOC123163842, LOC123057990, LOC123085416, LOC123173994, LOC123189312, LOC123075944, LOC123053676, LOC123109316, TraesCS3D03G0813000, LOC123150566, LOC123106638, LOC123107135, LOC123111960, LOC123097933, LOC123062332, LOC123081554, LOC123187358, LOC123184473, LOC123051946,
LOC123155957, LOC123149877, LOC123170048, LOC123075572, LOC123181990, LOC123084626, TraesCS6A03G0836100, LOC123101608, LOC123162278, TraesCS7B03G0918000, TraesCS2D03G0006100, LOC123130493, TraesCS1A03G1078400, LOC123144959, LOC123044072, LOC123042586, LOC123060779, LOC123113480, LOC123051213, LOC123039845, LOC123162967, LOC123108577, LOC123133565, LOC123079766, LOC123150768,
TraesCS2B03G0013300, LOC123126284, TraesCS2A03G0011900, LOC123131240, LOC123134954, TraesCS2B03G1120400, LOC123131263, TraesCS5B03G0744400, LOC123190966, LOC123169731, LOC123051402, LOC123145988, LOC123070247, LOC123181843, LOC123175987, LOC123039552, LOC123107890, LOC123170013, LOC123184379, TraesCSU03G0162300, LOC123067045, TraesCS2B03G0214200, TraesCS7D03G0625300, LOC123189607, LOC123067209,
LOC123170554, LOC123131502, LOC123124414, LOC123170481, LOC123188974, LOC123074347, LOC123128897, LOC123166406, LOC123138374, LOC123045760, LOC123126026, LOC123186876, LOC123099137, LOC123139305, LOC123099300, LOC123082393, LOC123133217, LOC123136382, LOC123116591, LOC123138936, LOC123117765, LOC123145475, LOC123087415, LOC123099144, LOC123086005,
TraesCS1A03G0062500, LOC123079767, LOC123088444, TraesCS1A03G0882400, LOC123098901, LOC123048121, LOC123060243, LOC123072122, LOC123043108, TraesCS7D03G0397800, LOC123107270, LOC123191980, LOC123074997, LOC123184424, LOC123138601, LOC123056066, LOC123095798, LOC123040504, LOC123075020, LOC123084481, LOC123141851, LOC123152737, LOC123133138, LOC123113182, TraesCS7A03G0865700,
LOC123062333, LOC123148942, LOC123144887, LOC123166754, LOC123121890, LOC123117015, LOC123039866, LOC123156126, LOC123150489, LOC123080397, TraesCS6A03G0354600, TraesCS7D03G1262500, LOC123049519, LOC123059326, TraesCS7A03G1001400, LOC123122081, TraesCS3B03G0170700, LOC123145991, LOC123053905, LOC123048141, LOC123087882, LOC123126174, LOC123068720, LOC123139449, LOC123125854,
TraesCS2B03G0024400, LOC123164106, TraesCS3B03G0170500, LOC123187060, LOC123184261, LOC123116601, LOC123103202, LOC123058804, LOC123059149, LOC123159866, LOC123040366, LOC123054819, LOC123184498, LOC123075768, LOC123048452, LOC123043051, LOC123129439, LOC123057981, LOC123191283, LOC123181898, LOC123042658, TraesCS2A03G0153300, LOC123068323, LOC123143355, LOC123050821,
LOC123184280, TraesCS2A03G0008200, LOC123049615, LOC123067012, LOC123184509, LOC123185742, LOC123107326, LOC123131242, TraesCS2B03G0047100, LOC123140714, LOC123091492, LOC123051160, LOC123058385, LOC123132557, LOC123125275, LOC123165326, LOC123136413, LOC123048389, LOC123131023, LOC123125613, LOC123117817, LOC123149027, LOC123169552, LOC123187828, LOC123077615,
LOC123147370, LOC123107452, LOC123123981, LOC123117602, LOC123074910, LOC123098203, LOC123083517, LOC123129320, TraesCS7A03G1001300, LOC123180710, LOC123114482, LOC123074022, LOC123152476, LOC123055363, LOC123117616, LOC123152418, LOC123160322, LOC123184177, LOC123085810, LOC123089709, LOC123182861, TraesCS2B03G0993600, LOC123165055, LOC123191783, LOC123157666,
LOC123140085, LOC123176612, TraesCS7D03G0396500, LOC123140882, LOC123138130, LOC123093541, LOC123169243, LOC123040002, TraesCS3B03G1457600, LOC123176249, LOC123080166, LOC123132448, LOC123103353, LOC123094051, LOC123132394, LOC123058749, LOC123163680, LOC123161494, LOC123040236, TraesCS5A03G0870600, LOC123087412, LOC123102225, LOC123090789, LOC123172952, LOC123182339,
LOC123039993, LOC123184415, LOC123083562, LOC123084607, LOC123049111, LOC123108289, LOC123057860, LOC123119617, LOC123113251, TraesCS7D03G0305600, LOC123094405, LOC123040426, TraesCSU03G0303200, TraesCS7D03G1165200, LOC123147391, LOC123146901, LOC123167270, TraesCS2B03G0076400, TraesCS3D03G0915800, LOC123169325, LOC123116634, LOC123152176, LOC123106106, LOC123169715, TraesCS7B03G0072200,
LOC123124347, LOC123075325, LOC123144771, LOC123093947, LOC123073795, LOC123170499, LOC123043179, LOC123160531, LOC123094155, LOC123082153, LOC123167490, LOC123046029, LOC123048234, LOC123189796, LOC123165673, LOC123161035, LOC123117823, TraesCS2A03G0148900, LOC123078619, TraesCS4A03G1202600, LOC123098975, LOC123148857, LOC123091150, LOC123082787, LOC123178742,
LOC123098976, LOC123071102, LOC123107251, LOC123167635, TraesCS4A03G0851800, LOC123114510, LOC123087759, LOC123069513, LOC123171438, LOC123088590, LOC123088337, LOC123098974, LOC123169255, LOC123171581, LOC123187253, LOC123130543, LOC123148149, LOC123059491, LOC123142210, LOC123098758, LOC123186319, LOC123049127, LOC123146871, LOC123170539, LOC123115597,
LOC123097785, LOC123078014, LOC123125032, LOC123123631, LOC123117452, TraesCS6D03G0269100, LOC123051405, LOC123097344, LOC123128800, LOC123038948, LOC123054595, LOC123121528, LOC123039980, LOC123179755, LOC123039864, LOC123082972, LOC123151641, LOC123159273, LOC123104178, TraesCS6A03G0026000, TraesCS1D03G0697200, TraesCS2D03G0045000, LOC123125562, LOC123117534, TraesCS6B03G1148300,
LOC123106009, LOC123070142, LOC123132353, LOC123107556, LOC123115298, LOC123117907, LOC123089799, TraesCS5D03G0702100, LOC123126219, LOC123189521, LOC123039925, TraesCS6B03G0909200, LOC123048140, LOC123184294, LOC123160810, LOC123172482, TraesCS2B03G0698400, LOC123181506, LOC123068188, LOC123068719, LOC123048940, LOC123107343, LOC123185622, LOC123130912, LOC123169264,
LOC123050554, LOC123104951, TraesCS2B03G0987700, LOC123039889, LOC123190030, LOC123124882, LOC123051012, LOC123167262, LOC123071766, LOC123048432, LOC123130564, LOC123183134, LOC123059674, LOC123053906, LOC123111257, LOC123043031, LOC123043539, LOC123168936, LOC123165559, LOC123040200, LOC123051611, TraesCSU03G0329000, LOC123056965, TraesCS2A03G0619100, LOC123157708,
TraesCS7A03G0066800, LOC123041542, TraesCS7A03G1271500, TraesCS3A03G0685800, LOC123119411, LOC123115770, LOC123150485, LOC123184163, LOC123065241, TraesCS2A03G1228300, LOC123186424, LOC123072363, LOC123039869, LOC123139303, LOC123184382, LOC123189559, LOC123065647, LOC123095434, LOC123107555, LOC123141391, LOC123108583, LOC123063063, LOC123167166, TraesCS2A03G0782200, TraesCS2A03G0013800,
LOC123086691, LOC123059669, LOC123154981, LOC123176507, LOC123042463, LOC123095418, LOC123063241, LOC123159831, LOC123066669, LOC123040707, LOC123117746, LOC123113250, LOC123055004, LOC123102835, LOC123103743, LOC123183188, LOC123182234, LOC123096732, LOC123049724, LOC123116947, LOC123172183, TraesCS2B03G0023900, LOC123165043, LOC123048131, LOC123047197,
LOC123045788, TraesCS1D03G0591300, LOC123167086, LOC123101167, LOC123048809, LOC123175968, LOC123054377, LOC123157937, LOC123103362, LOC123141739, TraesCS2B03G0033000, LOC123133943, LOC123134290, TraesCS2D03G0030000, LOC123190921, LOC123122283, LOC123139319, LOC123184291, LOC123136587, LOC123131604, LOC123059088, LOC123040011, LOC123119333, LOC123111393, LOC123072149,
LOC123105301, LOC123124610, LOC123138001, LOC123071407, LOC123184158, LOC123187112, LOC123169575, LOC123047038, LOC123154011, TraesCS2D03G1279400, LOC123052935, LOC123102298, LOC123140713, LOC123085618, LOC123190069, LOC123161730, TraesCSU03G0391300, TraesCS1D03G0043200, LOC123176437, LOC123071299, LOC123186250, LOC123132379, TraesCSU03G0297000, LOC123170624, LOC123133987,
LOC123061954, LOC123115698, LOC123148444, LOC123189305, LOC123056055, LOC123131410, LOC123146035, LOC123043107, LOC123080088, TraesCS2B03G0022400, LOC123092927, LOC123182352, TraesCS2B03G0012100, LOC123153430, TraesCS3D03G0804700, LOC123130243, TraesCS2D03G1156000, LOC123137335, LOC123080144, TraesCS5D03G0543300, LOC123124177, LOC123120057, LOC123113392, TraesCS4A03G0187400, TraesCS6D03G0326900,
LOC123068069, LOC123177313, LOC123153842, LOC123140785, LOC123180591, LOC123050901, TraesCS2D03G0011600, LOC123112724, LOC123128879, LOC123133942, TraesCS7A03G0329900, LOC123041639, LOC123133082, LOC123043637, LOC123103718, LOC123089605, LOC123169320, LOC123162542, LOC123113391, LOC123122282, LOC123161062, LOC123119786, LOC123189943, LOC123092499, LOC123169810,
TraesCS6D03G0383800, TraesCS1A03G0712700, LOC123068966, LOC123162252, LOC123083367, LOC123048466, LOC123185102, LOC123136862, LOC123059150, LOC123040882, LOC123077445, LOC123185409, LOC123111914, TraesCS4A03G0816400, LOC123064510, LOC123169101, LOC123188755, LOC123100698, LOC123065452, LOC123066910, LOC123116700, LOC123152276, LOC123151428, TraesCS3A03G1238400, LOC123151557,
LOC123162587, LOC123078621, LOC123043169, LOC123128182, LOC123040325, LOC123043537, LOC123038966, LOC123156227, TraesCS2A03G0012900, TraesCS3B03G0235600, LOC123125296, TraesCS2D03G0721200, LOC123050315, LOC123040965, LOC123172275, TraesCS3A03G0374600, LOC123041682, LOC123152517, TraesCS1B03G1223600, LOC123170079, LOC123125086, LOC123184293, LOC123131262, LOC123167950, LOC123077496,
LOC123045903, LOC123060892, LOC123088671, LOC123172675, LOC123069480, LOC123088510, LOC123172244, LOC123093930, LOC123045043, LOC123064363, LOC123057115, LOC123107717, LOC123079469, LOC123066304, LOC123119086, LOC123048407, LOC123102128, LOC123185352, LOC123170970, LOC123154211, LOC123170083, LOC123167474, LOC123154461, TraesCS3B03G0227700, LOC123099428,
LOC123090791, LOC123125282, LOC123090503, LOC123074846, LOC123042616, LOC123160648, LOC123116946, LOC123039848, LOC123107325, LOC123040822, LOC123101637, LOC123054123, TraesCS2B03G0066200, LOC123145283, LOC123098590, LOC123135779, LOC123191324, TraesCS4A03G1030800, LOC123056654, LOC123185264, LOC123177680, LOC123119085, TraesCS5A03G1263100, LOC123105205, LOC123172579,
LOC123184264, LOC123041404, LOC123161252, LOC123141330, LOC123152697, LOC123145246, LOC123186999, LOC123074160, TraesCS2A03G0008100, LOC123082984, LOC123040335, LOC123117046, LOC123047310, LOC123054783, LOC123166592, LOC123067624, LOC123154222, TraesCS7A03G0320600, LOC123049853, LOC123080620, LOC123133918, LOC123186579, LOC123150569, LOC123166395, LOC123055087,
LOC123075762, TraesCS3B03G1400600, LOC123099678, TraesCS3A03G0885400, LOC123161385, LOC123083667, TraesCS1A03G0630000, LOC123057546, LOC123120534, LOC123082603, LOC123045745, LOC123168703, LOC123052867, LOC123103702, LOC123185388, LOC123155966, TraesCS1A03G0023500, TraesCS2B03G0021300, LOC123050553, LOC123117891, LOC123160274, LOC123117763, TraesCS7A03G1066700, LOC123116051, LOC123184298,
LOC123097737, LOC123112222, LOC123063216, LOC123040365, LOC123048233, LOC123142943, LOC123066775, LOC123168985, LOC123123664, LOC123087495, LOC123048325, LOC123048941, LOC123047656, LOC123150302, LOC123057991, LOC123098322, TraesCS2D03G0772700, TraesCSU03G0493500, LOC123078694, LOC123187613, LOC123101968, LOC123163899, LOC123168295, TraesCS2D03G0126200, LOC123054178,
LOC123187291, LOC123117697, LOC123159224, LOC123102294, LOC123146048, LOC123092622, LOC123132386, LOC123084101, LOC123104507, LOC123040925, LOC123042099, LOC123074029, LOC123110235, LOC123095841, LOC123143922, LOC123151651, LOC123154947, LOC123155681, TraesCS2D03G0522100, LOC123160917, TraesCS2D03G0029400, LOC123106391, LOC123058761, LOC123117056, LOC123172210,
LOC123084089, LOC123182113, LOC123169232, LOC123088248, LOC123064831, LOC123111803, LOC123154857, LOC123161535, LOC123049354, LOC123108503, LOC123082786, LOC123098045, LOC123159216, LOC123086311, LOC123063983, LOC123152419, LOC123059005, LOC123072186, LOC123101225, TraesCS5A03G1262300, TraesCS3A03G0885900, LOC123182723, LOC123094107, LOC123160095, TraesCS2A03G1200700,
TraesCS6A03G0314400, LOC123186746, LOC123114176, LOC123115769, LOC123150759, LOC123146873, LOC123051700, LOC123108188, LOC123181383, LOC123160918, LOC123158913, LOC123083391, LOC123172245, LOC123057709, TraesCS7D03G0870700, LOC123142961, LOC123121468, LOC123129897, LOC123145987, LOC123072187, LOC123139400, LOC123065979, LOC123039838, LOC123137545, LOC123159043,
LOC123116254, LOC123151559, LOC123187220, LOC123112223, LOC123080079, LOC123111064, LOC123074978, LOC123144701, LOC123099560, LOC123057335, LOC123041971, LOC123134931, LOC123110792, LOC123169304, LOC123038705, LOC123137921, LOC123053728, LOC123186850, LOC123161701, LOC123040936, TraesCS4D03G0472300, LOC123141803, LOC123099301, LOC123058656, LOC123051898,
LOC123103371, LOC123141190, TraesCS3B03G1203900, LOC100313965, LOC123112792, LOC123055461, LOC123105840, LOC123051947, LOC123107354, LOC123071811, LOC123156059, LOC123072301, TraesCS5B03G1308400, LOC123167296, LOC123129970, LOC123131037, LOC123059112, LOC123130245, LOC123141772, LOC123071258, LOC123139552, LOC123149291, LOC123111968, LOC123121469, LOC123190939,
LOC123082651, LOC123041878, LOC123038752, LOC123140834, LOC123123925, LOC123105910, LOC123040334, TraesCS7A03G0410400, LOC123053625, LOC123107453, LOC123042665, LOC123089501, LOC123077226, TraesCS1D03G0758700, TraesCS2B03G1375700, LOC123141321, LOC123186759, LOC123141319, LOC123083482, LOC123049929, TraesCS3A03G0185000, TraesCS7A03G0637600, LOC123043010, LOC123076116, LOC123056098,
LOC123184499, LOC123048448, TraesCS7D03G0475400, LOC123042371, LOC123148029, LOC123181289, LOC123130450, LOC123079558, LOC123057818, LOC123076122, LOC123170542, LOC123162300, LOC123039863, LOC123170477, TraesCS6D03G0710100, LOC123163731, TraesCS2B03G0994200, LOC123185720, LOC123140734, LOC123094307, LOC123059974, LOC123099161, LOC123048384, TraesCS3B03G0252100, LOC123121640,
LOC123184259, TraesCS3B03G1224600, LOC123183287, TraesCS1A03G1033200, LOC123101970, LOC123144961, LOC123048250, LOC123133080, TraesCS2D03G0011800, LOC123045226, LOC123184200, LOC123083311, LOC123119618, LOC123039921, LOC123122569, LOC123116497, LOC100682480, LOC123042537, LOC123151649, LOC123120658, LOC123122910, LOC123048106, LOC123190665, LOC123100267, LOC123048112,
LOC123149290, TraesCS4A03G0884300, TraesCS1D03G0797000, LOC123189799, LOC123055695, LOC123191138, LOC123063080, LOC123082514, LOC123078841, LOC123161843, TraesCS5D03G0904400, LOC123102417, LOC123056137, LOC123094353, LOC123060069, TraesCS1D03G0791500, LOC123041432, LOC123191304, TraesCS3A03G0169300, LOC123082388, LOC123039839, TraesCSU03G0109400, TraesCS4B03G0997200, LOC123166482, LOC123108573,
LOC123098061, LOC123102157, LOC123157243, LOC123174952, LOC123067931, LOC123053185, TraesCS4A03G0883800, LOC123174063, LOC123044071, LOC123043538, LOC123041114, LOC123132361, LOC123093424, LOC123133096, LOC123083859, LOC123107426, LOC123153042, LOC123133451, TraesCS7B03G0638400, TraesCS7D03G0871900, LOC123107716, LOC123043138, LOC123041893, LOC123141861, LOC123089582

MapMan bin: Enzyme classification
Identifier: 50
Child terms with annotated genes: Enzyme classification > EC_1 oxidoreductases (2187); Enzyme classification > EC_2 transferases (3370); Enzyme classification > EC_3 hydrolases (875); Enzyme classification > EC_4 lyases (122); Enzyme classification > EC_5 isomerases (37); Enzyme classification > EC_6 ligases (22)
